# beta-Alanine metabolism - Planktothrix agardhii
KEGG pathway pagh00410
Organism: Planktothrix agardhii (Prokaryotes > Bacteria > Cyanobacteriota > Planktothrix)
The steps and any description are KEGG's general ones. This genome's genes are matched to them by orthology.
Class: Metabolism > Metabolism of other amino acids

Reactions:
  3-Oxopropanoate => Acetyl-CoA. 3-Oxopropanoate + CoA + NAD+ <=> Acetyl-CoA + CO2 + NADH + H+ (R00705, EC 1.2.1.18, 1.2.1.27). Catalysed by malonate-semialdehyde dehydrogenase (acetylating) / methylmalonate-semialdehyde dehydrogenase: NIES204_34010.
  3-Oxopropanoate => Acetyl-CoA. 3-Oxopropanoate + CoA + NADP+ <=> Acetyl-CoA + CO2 + NADPH + H+ (R00706, EC 1.2.1.18). Catalysed by malonate-semialdehyde dehydrogenase (acetylating) / methylmalonate-semialdehyde dehydrogenase: NIES204_34010.
  beta-Alanine => Pantothenate. ATP + (R)-Pantoate + beta-Alanine <=> AMP + Diphosphate + Pantothenate (R02473, EC 6.3.2.1). Catalysed by pantoate ligase / CMP/dCMP kinase: panC (NIES204_39580).
  L-Aspartate => beta-Alanine. L-Aspartate <=> beta-Alanine + CO2 (R00489, EC 4.1.1.11). Catalysed by aspartate 1-decarboxylase: NIES204_14690.
  3-Ureidopropionate <=> beta-Alanine. 3-Ureidopropionate + H2O <=> beta-Alanine + CO2 + Ammonia (R00905, EC 3.5.1.6). Catalysed by beta-ureidopropionase / N-carbamoyl-L-amino-acid hydrolase: NIES204_09790.
  3-Aminopropanal => beta-Alanine. 3-Aminopropanal + NAD+ + H2O <=> beta-Alanine + NADH + H+ (R00904, EC 1.2.1.3). Catalysed by aldehyde dehydrogenase (NAD+): NIES204_36740.
  4-Aminobutyraldehyde => 4-Aminobutanoate. 4-Aminobutyraldehyde + NAD+ + H2O <=> 4-Aminobutanoate + NADH + H+ (R02549, EC 1.2.1.3). Catalysed by aldehyde dehydrogenase (NAD+): NIES204_36740.

Compounds on the reference map, across all species:
Acetyl-CoA; L-Aspartate; Malonyl-CoA; beta-Alanine; Propanoyl-CoA; Uracil; L-Histidine; 3-Oxopropanoate; Spermidine; 4-Aminobutanoate; Malonate; Carnosine; 5,6-Dihydrouracil; 4-Aminobutyraldehyde; Spermine; Propynoate; Pantothenate; Propenoyl-CoA; 1,3-Diaminopropane; 3-Hydroxypropanoate; N-Acetyl-beta-alanine; beta-Alanyl-N(pi)-methyl-L-histidine; beta-Alanyl-CoA; 3-Ureidopropionate; D-4'-Phosphopantothenate; Quinolinate; beta-Alanyl-L-arginine; beta-Alanyl-L-lysine; 3-Aminopropanal; 3-Hydroxypropionyl-CoA; beta-Nitropropanoate; 3-Aminopropiononitrile

Related pathways:
  Fatty acid biosynthesis; Pyrimidine metabolism; Alanine, aspartate and glutamate metabolism; Arginine and proline metabolism; Cyanoamino acid metabolism; Propanoate metabolism; Pantothenate and CoA biosynthesis
